Pathway: Sesquiterpenoid and triterpenoid biosynthesis - Aspergillus nidulans
KEGG pathway ani00909
Organism: Aspergillus nidulans (Eukaryotes > Fungi > Ascomycetes > Eurotiomycetes)
Derived from the reference map by orthology, which does not show that the pathway is active here.
Class: Metabolism > Metabolism of terpenoids and polyketides

Sesquiterpenoids (C15 terpenoids) are a group of terpenoids consisting of three isoprene units. They are derive from farnesyl diphosphate (FPP) and can be cyclized to produce various skeletal structures. Sesquiterpenoid biosynthesis begins with the loss of diphosphate from FPP under the action of sesquiterpene synthesis enzymes, generating an allylic cation that is highly susceptible to intramolecular attacks. Cyclization of the farnesyl cation may take place onto either of the remaining double bonds with the result that 6-, 10-, or 11-membered rings may be formed. Many sesquiterpenoids have been isolated from plants, fungi, marine organisms, and Streptomyces species. This map shows a few examples of acyclic and cyclic sesquiterpenoids.

Reactions:
trans,trans-Farnesyl diphosphate => Presqualene diphosphate. 2 trans,trans-Farnesyl diphosphate <=> Diphosphate + Presqualene diphosphate (R00702, EC 2.5.1.21). Catalysed by farnesyl-diphosphate farnesyltransferase: ANIA_10396.
Presqualene diphosphate => Squalene. Presqualene diphosphate + NADPH + H+ <=> Diphosphate + Squalene + NADP+ (R02872, EC 2.5.1.21). Catalysed by farnesyl-diphosphate farnesyltransferase: ANIA_10396.
trans,trans-Farnesyl diphosphate => Aristolochene. trans,trans-Farnesyl diphosphate <=> Aristolochene + Diphosphate (R02307, EC 4.2.3.9). Catalysed by aristolochene synthase: ANIA_03277.

Compounds on the reference map, across all species:
trans,trans-Farnesyl diphosphate; Squalene; (S)-2,3-Epoxysqualene; (2E,6E)-Farnesol; Pentalenene; Trichodiene; Aristolochene; (2Z,6E)-Farnesol; Presqualene diphosphate; 2-trans,6-trans-Farnesal; PR-toxin; Nivalenol; Tetrahymanol; Diplopterol; Diploptene; delta-Cadinene; Gossypol; alpha-Amyrin; beta-Amyrin; Lupeol; Taraxerol; Costunolide; Capsidiol; beta-Caryophyllene; alpha-Farnesene; beta-Farnesene; Germacrene B; Humulene; Longifolene; Nerolidol; beta-Selinene; Solavetivone; Vetispiradiene; Amorpha-4,11-diene; (+)-Germacrene A; (-)-Germacrene D; (1E,4S,5E,7R)-Germacra-1(10),5-dien-11-ol; (+)-epi-Isozizaene; Geosmin; (S)-beta-Bisabolene; gamma-Bisabolene; gamma-Humulene; (+)-Valencene; (5S)-Albaflavenol; Albaflavenone; (5R)-Albaflavenol; 8-epi-Cedrol; Germacra-1(10),4,11(13)-trien-12-ol; Germacrene A acid; 5-Epiaristolochene; Solavetivol; 24-Hydroxy-beta-amyrin; (+)-alpha-Santalene; (+)-alpha-Barbatene; (+)-delta-Selinene; (3R,6E)-Nerolidol; Germacrene C; (E)-gamma-Bisabolene; (E)-alpha-Bisabolene; (S)-beta-Macrocarpene; cis-Muurola-3,5-diene; Patchoulol; Isomultiflorenol; Cucurbitadienol; Protostadienol; Arabidiol; Dammarenediol-II; Thalianol; Germanicol; Dammara-20,24-diene; Camelliol C; Lupan-3beta,20-diol; (+)-beta-Chamigrene; Parkeol; Pentalen-13-al; (+)-beta-Caryophyllene; (+)-Caryolan-1-ol; 7-epi-alpha-Selinene; 5-epi-alpha-Selinene; Avermitilol; Achilleol B; alpha-seco-Amyrin; Marneral; beta-seco-Amyrin; Tirucalla-7,24-dien-3beta-ol; Baruol; (E)-2-epi-beta-Caryophyllene; (+)-epi-alpha-Bisabolol; (+)-Thujopsene

Related pathways:
Steroid biosynthesis; Terpenoid backbone biosynthesis
